Fatty acid biosynthesis (mitochondrial) in Solanum tuberosum

Organism: Solanum tuberosum. PlantSEED functional roles with their genes and reactions; genes were assigned by protein similarity to curated Arabidopsis enzymes.

Malonyl CoA-acyl carrier protein transacylase (EC 2.3.1.39)
  genes: PGSC0003DMP400037030
  H+ + Malonyl-CoA + ACP <=> CoA + Malonyl-acyl-carrierprotein-
3-oxoacyl-[acyl-carrier-protein] synthase, KASII (EC 2.3.1.179)
  genes: PGSC0003DMP400039694, PGSC0003DMP400024038, PGSC0003DMP400005274
  2 H+ + Malonyl-CoA + Palmitoyl-ACP <=> CoA + CO2 + 3-Oxostearoyl-[acp]

Class: Fatty acids

MetaCyc pathways covered: fatty acid biosynthesis (plant mitochondria)